Phospholipid metabolism in Mycoplasma amphoriforme A39

Class: Lipid metabolism. Proteins placed by automatic annotation (unreviewed entries).

Member: acyl phosphate:glycerol-3-phosphate acyltransferase (EC 2.3.1.275). Genes: plsY (MAMA39_05580, A0A292IJ13)
  an acyl phosphate + sn-glycerol 3-phosphate = a 1-acyl-sn-glycero-3-phosphate + phosphate [RHEA:34075]
Member: phosphate acyltransferase (EC 2.3.1.274). Genes: plsX (MAMA39_04550, A0A292II03)
  a fatty acyl-[ACP] + phosphate = an acyl phosphate + holo-[ACP] [RHEA:42292]
